Tricarboxylic acid cycle in Saccharopolyspora dendranthemae

Class: Carbohydrate metabolism. Proteins placed by automatic annotation (unreviewed entries).

Sub-pathway: isocitrate from oxaloacetate
Step 1 of 2: citrate synthase (unknown stereospecificity) (EC 2.3.3.16); citrate (Si)-synthase (EC 2.3.3.1). Genes: FHU35_17176 (A0A561TZJ8)
  oxaloacetate + acetyl-CoA + H2O = citrate + CoA + H(+) [RHEA:16845]
Step 2 of 2: aconitate hydratase (EC 4.2.1.3). Genes: FHU35_12842 (A0A561U901)
  citrate = D-threo-isocitrate [RHEA:10336]

Sub-pathway: succinyl-CoA from 2-oxoglutarate (dehydrogenase route)
Step 1 of 1: dihydrolipoyllysine-residue succinyltransferase (EC 2.3.1.61); oxoglutarate dehydrogenase (succinyl-transferring) (EC 1.2.4.2). Genes: FHU35_1623 (A0A561U068)
  N(6)-[(R)-dihydrolipoyl]-L-lysyl-[protein] + succinyl-CoA = N(6)-[(R)-S(8)-succinyldihydrolipoyl]-L-lysyl-[protein] + CoA [RHEA:15213]
  N(6)-[(R)-lipoyl]-L-lysyl-[protein] + 2-oxoglutarate + H(+) = N(6)-[(R)-S(8)-succinyldihydrolipoyl]-L-lysyl-[protein] + CO2 [RHEA:12188]

Sub-pathway: succinate from succinyl-CoA (ligase route)
Step 1 of 1: succinate--CoA ligase (ADP-forming) (EC 6.2.1.5); succinate--CoA ligase (GDP-forming) (EC 6.2.1.4). Genes: sucD (FHU35_16258, A0A561U0S3), sucC (FHU35_16259, A0A561U0T4)
  succinate + ATP + CoA = succinyl-CoA + ADP + phosphate [RHEA:17661]
  GTP + succinate + CoA = succinyl-CoA + GDP + phosphate [RHEA:22120]

Sub-pathway: fumarate from succinate (eukaryal route)
Step 1 of 1: succinate dehydrogenase (EC 1.3.5.1). Genes: FHU35_16174 (A0A561U0K9)
  a quinone + succinate = fumarate + a quinol [RHEA:40523]

Sub-pathway: (S)-malate from fumarate
Step 1 of 1: fumarate hydratase (EC 4.2.1.2). Genes: fumC (FHU35_1522, A0A561U1D5)
  (S)-malate = fumarate + H2O [RHEA:12460]

Not placed at a step:
Other members. Genes: FHU35_17168 (A0A561TZI5)
